23S rRNA modification in Desulfomonile tiedjei DSM 6799

Genome GCF_000266945.1 (Thermodesulfobacteriota); 4 of 12 orthologous groups present.

- RlmK, 23S rRNA G2069 N7-methylase RlmK or C1962 C5-methylase RlmI (COG1092; EC 2.1.1.264): DESTI_RS27375 (WP_041286545.1, 387 aa)
  guanosine(2069) in 23S rRNA + S-adenosyl-L-methionine = N(2)-methylguanosine(2069) in 23S rRNA + S-adenosyl-L-homocysteine + H(+)
- RlmN, 23S rRNA A2503 and tRNA A37 adenine C2-methylase RlmN (COG0820; EC 2.1.1.192): DESTI_RS05620 (WP_014808993.1, 354 aa)
  (1) adenosine(2503) in 23S rRNA + 2 reduced [2Fe-2S]-[ferredoxin] + 2 S-adenosyl-L-methionine = 2-methyladenosine(2503) in 23S rRNA + 5'-deoxyadenosine + L-methionine + 2 oxidized [2Fe-2S]-[ferredoxin] + S-adenosyl-L-homocysteine. (2) adenosine(37) in tRNA + 2 reduced [2Fe-2S]-[ferredoxin] + 2 S-adenosyl-L-methionine = 2-methyladenosine(37) in tRNA + 5'-deoxyadenosine + L-methionine + 2 oxidized [2Fe-2S]-[ferredoxin] + S-adenosyl-L-homocysteine
- RluA, 23S rRNA- or tRNA-specific pseudouridine synthase RluA (COG0564; EC 5.4.99.28;EC 5.4.99.29): DESTI_RS19295 (WP_014811651.1, 323 aa)
  uridine(32) in tRNA = pseudouridine(32) in tRNA; uridine(746) in 23S rRNA = pseudouridine(746) in 23S rRNA
- YhaM, 23S rRNA maturation 3'-5' exoribonuclease YhaM (COG3481): DESTI_RS30815 (WP_041286260.1, 330 aa)
Not found in this genome: RlmE (COG0293), RlmF (COG3129), RlmH (COG1576), RlmJ (COG2961), RlmL (COG0116), RlmM (COG2933), RlhA (COG0826), MrnC (COG1939)
